A KEGG organism pathway
Organism: Pseudomonas lalucatii (Prokaryotes > Bacteria > other Gammaproteobacteria > Pseudomonas)
Projected from a reference pathway through KEGG orthologs, so not all of it need apply to this organism.
Only part of this genome's gene assignments is listed here.

## Reaction sequence 1 (genes listed for only part of it)
Step 1: CO2 + D-Ribulose 1,5-bisphosphate => 3-Phospho-D-glycerate. Reaction R00024.
Step 2: 3-Phospho-D-glycerate => 3-Phospho-D-glyceroyl phosphate. ATP + 3-Phospho-D-glycerate <=> ADP + 3-Phospho-D-glyceroyl phosphate (R01512, EC 2.7.2.3). Catalysed by phosphoglycerate kinase: I0D68_11095.
Step 3: 3-Phospho-D-glyceroyl phosphate => D-Glyceraldehyde 3-phosphate. D-Glyceraldehyde 3-phosphate + Orthophosphate + NAD+ <=> 3-Phospho-D-glyceroyl phosphate + NADH + H+ (R01061, EC 1.2.1.12). Catalysed by glyceraldehyde 3-phosphate dehydrogenase (phosphorylating): I0D68_01665, I0D68_02525, gap (I0D68_21810).
Step 4: D-Glyceraldehyde 3-phosphate => Glycerone phosphate. Reaction R01015.
Step 5: D-Glyceraldehyde 3-phosphate + Glycerone phosphate => D-Fructose 1,6-bisphosphate. D-Fructose 1,6-bisphosphate <=> Glycerone phosphate + D-Glyceraldehyde 3-phosphate (R01068, EC 4.1.2.13). Catalysed by fructose-bisphosphate aldolase, class II: fba (I0D68_11100).
Step 6: D-Fructose 1,6-bisphosphate => D-Fructose 6-phosphate. Reaction R00762.
Step 7: D-Fructose 6-phosphate + D-Glyceraldehyde 3-phosphate <=> D-Erythrose 4-phosphate + D-Xylulose 5-phosphate (R01067, EC 2.2.1.1). Catalysed by transketolase: tkt (I0D68_11085).
Step 8: D-Erythrose 4-phosphate + Glycerone phosphate => Sedoheptulose 1,7-bisphosphate. Sedoheptulose 1,7-bisphosphate <=> Glycerone phosphate + D-Erythrose 4-phosphate (R01829, EC 4.1.2.13). Catalysed by fructose-bisphosphate aldolase, class II: fba.
Step 9: From the product of step 7: D-Erythrose 4-phosphate + D-Fructose 6-phosphate => Sedoheptulose 7-phosphate + D-Glyceraldehyde 3-phosphate. Sedoheptulose 7-phosphate + D-Glyceraldehyde 3-phosphate <=> D-Erythrose 4-phosphate + D-Fructose 6-phosphate (R08575, EC 2.2.1.2). Catalysed by transaldolase: tal (I0D68_00885).
Step 10: From the product of step 8: Sedoheptulose 1,7-bisphosphate => Sedoheptulose 7-phosphate. Reaction R01845.
Step 11: Sedoheptulose 7-phosphate + D-Glyceraldehyde 3-phosphate <=> D-Ribose 5-phosphate + D-Xylulose 5-phosphate (R01641, EC 2.2.1.1). Catalysed by transketolase: tkt.
Step 12: D-Ribose 5-phosphate => D-Ribulose 5-phosphate. Reaction R01056.
Step 13: From the product of step 11: D-Xylulose 5-phosphate => D-Ribulose 5-phosphate. D-Ribulose 5-phosphate <=> D-Xylulose 5-phosphate (R01529, EC 5.1.3.1). Catalysed by ribulose-phosphate 3-epimerase: rpe (I0D68_11905).
Step 14: D-Ribulose 5-phosphate => D-Ribulose 1,5-bisphosphate. Reaction R01523.

## Further reactions
* Oxaloacetate => (S)-Malate. (S)-Malate + NAD+ <=> Oxaloacetate + NADH + H+ (R00342, EC 1.1.1.37). Catalysed by malate dehydrogenase: I0D68_04355.
* Oxaloacetate => Phosphoenolpyruvate. ATP + Oxaloacetate <=> ADP + Phosphoenolpyruvate + CO2 (R00341, EC 4.1.1.49). Catalysed by phosphoenolpyruvate carboxykinase (ATP): I0D68_08040.
* (S)-Malate <=> Pyruvate + CO2. (S)-Malate + NADP+ <=> Pyruvate + CO2 + NADPH + H+ (R00216, EC 1.1.1.40). Catalysed by malate dehydrogenase (oxaloacetate-decarboxylating)(NADP+): I0D68_07425.

This pathway is Carbon fixation in photosynthetic organisms - Pseudomonas lalucatii.
KEGG pathway plau00710
Class: Metabolism > Energy metabolism
